MapMan bin: Vesicle trafficking > Golgi-ER retrograde trafficking > vesicle tethering
Species: Olea europaea
Database: MapMan bin assignment (PLAZA 5.0)
Identifier: 22.2.3
Parent bin: Vesicle trafficking > Golgi-ER retrograde trafficking
Child terms with annotated genes: Vesicle trafficking > Golgi-ER retrograde trafficking > vesicle tethering > COG tethering complex (13); Vesicle trafficking > Golgi-ER retrograde trafficking > vesicle tethering > DSL1 tethering complex (5)

Vesicle trafficking > Golgi-ER retrograde trafficking > vesicle tethering > COG tethering complex (13):
Oeu003998.1, Oeu004630.1, Oeu007915.2, Oeu011931.1, Oeu014108.2, Oeu020932.1, Oeu022486.1, Oeu028863.2, Oeu033979.1, Oeu039635.2, Oeu042559.1, Oeu055491.1, Oeu056011.1

Vesicle trafficking > Golgi-ER retrograde trafficking > vesicle tethering > DSL1 tethering complex (5):
- Oeu054514.1
- Oeu001793.2
- Oeu001936.1
- Oeu049088.1
- Oeu037298.1
